Organism: Lactuca sativa
Source: MapMan bin assignment (PLAZA 5.0)

Genes assigned to this bin (1):
- Lsat_1_v5_gn_4_65181

MapMan bin: Cytoskeleton organisation > microtubular network > microtubule Tubulin heterodimer formation > Augmin gamma-Tubulin Ring Complex recruiting complex > accessory component EDE1
Identifier: 20.1.2.2.9
Parent bin: Cytoskeleton organisation > microtubular network > microtubule Tubulin heterodimer formation > Augmin gamma-Tubulin Ring Complex recruiting complex
